One subsystem of EMBL GEMs Modestobacter caceresii KNN 45 2b, a genome-scale metabolic model of Modestobacter caceresii KNN 45 2b: 65 reactions and 57 genes.
The model file names no subsystems; reactions are grouped by the subsystem or pathway that their identifiers have in BiGG, VMH, KEGG or MetaCyc, so a group may be only a fragment of its pathway.

1. 2 Phosphoglycolate transport inout via proton symport
   H+ [extracellular space] + 2-Phosphoglycolate [extracellular space] ⇌ 2-Phosphoglycolate [cytosol] + H+ [cytosol]

2. 3  AMP transport inout via proton symport
   3'-AMP [extracellular space] + H+ [extracellular space] ⇌ H+ [cytosol] + 3'-AMP [cytosol]

3. 3  CMP transport in via proton symport
   3'-cmp [extracellular space] + H+ [extracellular space] ⇌ H+ [cytosol] + 3'-cmp [cytosol]

4. Guanosine 3  phsophate transport inout via proton symport
   3'-GMP [extracellular space] + H+ [extracellular space] ⇌ H+ [cytosol] + 3'-GMP [cytosol]

5. 3  UMP transport in via proton symport
   3'-UMP [extracellular space] + H+ [extracellular space] ⇌ H+ [cytosol] + 3'-UMP [cytosol]

6. L arabinitol transport via passive diffusion
   L Arabinitol [extracellular space] ⇌ L Arabinitol [cytosol]

7. ACYSBMNt
   Acetyl-cystine-bimane [cytosol] ⇌ Acetyl-cystine-bimane [extracellular space]

8. Agmatine/putrescine antiporter (periplasm)
   Putrescine [cytosol] + Agmatine [periplasm] ⇌ Agmatine [cytosol] + Putrescine [periplasm]

9. L aspartate reversible transport via proton symport
   L-Aspartate [extracellular space] + H+ [extracellular space] ⇌ L-Aspartate [cytosol] + H+ [cytosol]
   Genes: WP_036340131.1

10. BMNt
   Bimane [cytosol] ⇌ Bimane [extracellular space]

11. Calcium transport inout via proton antiporter
   Calcium [cytosol] + H+ [extracellular space] ⇌ H+ [cytosol] + Calcium [extracellular space]

12. Cadmium transport out via ABC system, EC 3.6.3.46
   ATP [cytosol] + Cadmium [cytosol] + H2O [cytosol] → ADP [cytosol] + H+ [cytosol] + Phosphate [cytosol] + Cadmium [extracellular space]
   Genes: WP_064972336.1

13. Cobalt (Co+2) transport via diffusion (extracellular to cytoplasm)
   Co2+ [cytosol] ⇌ Co2+ [extracellular space]
   Genes: WP_081975636.1

14. Cytosine transport in via proton symport
   Cytosine [extracellular space] + H+ [extracellular space] → Cytosine [cytosol] + H+ [cytosol]
   Genes: WP_036333568.1

15. Dodecanoate transport via proton symport
   Dodecanoate (n-C12:0) [periplasm] + H+ [periplasm] → Dodecanoate (n-C12:0) [cytosol] + H+ [cytosol]
   Genes: WP_052091375.1

16. Ethanolamine transport inout via proton symport
   Ethanolamine [extracellular space] + H+ [extracellular space] → Ethanolamine [cytosol] + H+ [cytosol]
   Genes: WP_052091321.1

17. Formate transport in via proton symport
   Formate [extracellular space] + H+ [extracellular space] → Formate [cytosol] + H+ [cytosol]
   Genes: WP_052091133.1

18. D-fructose transport via PEP:Pyr PTS
   Phosphoenolpyruvate [cytosol] + D-Fructose [extracellular space] → D-Fructose 1-phosphate [cytosol] + Pyruvate [cytosol]
   Genes: WP_081975380.1 or (WP_036336306.1 and WP_081975380.1)

19. D-glucose transport via ABC system, EC 3.6.3.17
   ATP [cytosol] + H2O [cytosol] + D-Glucose [extracellular space] → ADP [cytosol] + D-Glucose [cytosol] + H+ [cytosol] + Phosphate [cytosol]
   Genes: WP_036334055.1 and WP_036334056.1 and WP_036334057.1

20. D-gluconate transport via proton symport, reversible
   D-Gluconate [extracellular space] + H+ [extracellular space] ⇌ D-Gluconate [cytosol] + H+ [cytosol]
   Genes: WP_036337382.1

21. L-glutamine transport via ABC system, EC 3.6.3.21
   ATP [cytosol] + H2O [cytosol] + L-Glutamine [extracellular space] → ADP [cytosol] + L-Glutamine [cytosol] + H+ [cytosol] + Phosphate [cytosol]
   Genes: WP_036334083.1 and WP_036334129.1 and WP_052090856.1 and WP_052091341.1

22. Glucan transport via ATP transporter
   ATP [cytosol] + H2O [cytosol] + Beta-1,3/1,4-glucan (Barley, n=6, Glc beta1->3,4 Glc) [extracellular space] → ADP [cytosol] + H+ [cytosol] + Phosphate [cytosol] + Beta-1,3/1,4-glucan (Barley, n=6, Glc beta1->3,4 Glc) [cytosol]

23. Glucan transport via ATP transporter
   ATP [cytosol] + H2O [cytosol] + Beta-1,3/1,4-glucan (Barley, n=4, Glc beta1->3,4 Glc) [extracellular space] → ADP [cytosol] + H+ [cytosol] + Phosphate [cytosol] + Beta-1,3/1,4-glucan (Barley, n=4, Glc beta1->3,4 Glc) [cytosol]

24. L glutamate transport via proton symport  reversible
   L-Glutamate [extracellular space] + H+ [extracellular space] ⇌ L-Glutamate [cytosol] + H+ [cytosol]
   Genes: WP_036340131.1

25. Glycine betaine transport via ABC system
   ATP [cytosol] + H2O [cytosol] + Glycine betaine [extracellular space] → ADP [cytosol] + Glycine betaine [cytosol] + H+ [cytosol] + Phosphate [cytosol]
   Genes: WP_036334716.1 and WP_036334719.1 and WP_036334721.1

26. Glycine betaine transport via proton symport, reversible
   Glycine betaine [extracellular space] + H+ [extracellular space] ⇌ Glycine betaine [cytosol] + H+ [cytosol]
   Genes: WP_081975342.1

27. Glycerol transport via uniport (facilitated diffusion)
   Glycerol [extracellular space] → Glycerol [cytosol]
   Genes: WP_036333070.1

28. Hexadecanoate transport via proton symport
   H+ [periplasm] + Hexadecanoate (n-C16:0) [periplasm] → H+ [cytosol] + Hexadecanoate (n-C16:0) [cytosol]
   Genes: WP_036341041.1

29. L histidine reversible transport via proton symport
   H+ [extracellular space] + L-Histidine [extracellular space] ⇌ H+ [cytosol] + L-Histidine [cytosol]
   Genes: WP_081975128.1 or WP_081975465.1

30. Inositol transport in via proton symport
   H+ [extracellular space] + Myo-Inositol [extracellular space] ⇌ H+ [cytosol] + Myo-Inositol [cytosol]

31. Lactose transport via ABC system (import)
   ATP [cytosol] + H2O [cytosol] + Lactose [extracellular space] → ADP [cytosol] + H+ [cytosol] + Lactose [cytosol] + Phosphate [cytosol]
   Genes: WP_036333937.1 and WP_063124213.1 and WP_081975189.1

32. Laminoribiose transport via ABC-transporter
   ATP [cytosol] + H2O [cytosol] + Laminaribiose [extracellular space] → ADP [cytosol] + H+ [cytosol] + Phosphate [cytosol] + Laminaribiose [cytosol]

33. L lysine transport out via proton antiport reversible
   L-Lysine [cytosol] + H+ [extracellular space] → H+ [cytosol] + L-Lysine [extracellular space]
   Genes: WP_036338543.1

34. Maltose transport via ABC system, EC 3.6.3.19
   ATP [cytosol] + H2O [cytosol] + Maltose [extracellular space] → ADP [cytosol] + H+ [cytosol] + Maltose [cytosol] + Phosphate [cytosol]
   Genes: WP_036334055.1 and WP_036334056.1 and WP_036334057.1

35. MALTHPabc
   ATP [cytosol] + H2O [cytosol] + Maltoheptaose [extracellular space] → ADP [cytosol] + H+ [cytosol] + Maltoheptaose [cytosol] + Phosphate [cytosol]
   Genes: WP_036334055.1 and WP_036334056.1 and WP_036334057.1

36. L-methionine transport via ABC system
   ATP [cytosol] + H2O [cytosol] + L-Methionine [extracellular space] → ADP [cytosol] + H+ [cytosol] + L-Methionine [cytosol] + Phosphate [cytosol]
   Genes: WP_036335098.1 and WP_036335099.1 and WP_036335101.1

37. Magnesium transport in/out via permease (no H+)
   Magnesium [extracellular space] → Magnesium [cytosol]
   Genes: WP_036337575.1 or WP_081975636.1

38. Manganese transport in via proton symport
   H+ [extracellular space] + Mn2+ [extracellular space] → H+ [cytosol] + Mn2+ [cytosol]
   Genes: WP_036335991.1

39. Molybdate transport via ABC system, EC 3.6.3.29
   ATP [cytosol] + H2O [cytosol] + Molybdate [extracellular space] → ADP [cytosol] + H+ [cytosol] + Molybdate [cytosol] + Phosphate [cytosol]

40. Sodium proton antiporter (H:NA is 2)
   Sodium [cytosol] + 2 H+ [extracellular space] → 2 H+ [cytosol] + Sodium [extracellular space]
   Genes: WP_064972394.1

41. O-antigen unit (O5) translocase
   H+ [periplasm] + Undecaprenyl diphosphate galactose-rhamnose-mannose-abequose-acetyl [cytosol] → H+ [cytosol] + Undecaprenyl diphosphate galactose-rhamnose-mannose-abequose-acetyl [periplasm]

42. O-antigen unit (O5) translocase
   Undecaprenyl diphosphate galactose-rhamnose-mannose-abequose-acetyl [periplasm] → Undecaprenyl diphosphate galactose-rhamnose-mannose-abequose-acetyl [extracellular space]

43. Pdima translocase
   Phthiocerol dimycocerosate A (Mtb) [cytosol] → Phthiocerol dimycocerosate A (Mtb) [extracellular space]

44. Phosphate transport via ABC system, EC 3.6.3.27
   ATP [cytosol] + H2O [cytosol] + Phosphate [extracellular space] → ADP [cytosol] + H+ [cytosol] + 2 Phosphate [cytosol]
   Genes: WP_036336794.1

45. L-proline transport via ABC system
   ATP [cytosol] + H2O [cytosol] + L-Proline [extracellular space] → ADP [cytosol] + H+ [cytosol] + Phosphate [cytosol] + L-Proline [cytosol]
   Genes: WP_036334716.1 and WP_036334719.1 and WP_036334721.1

46. D-ribose transport via ABC system, EC 3.6.3.17
   ATP [cytosol] + H2O [cytosol] + D-Ribose [extracellular space] → ADP [cytosol] + H+ [cytosol] + Phosphate [cytosol] + D-Ribose [cytosol]
   Genes: WP_036334055.1 and WP_036334056.1 and WP_036334057.1

47. L-serine transport via ABC system (periplasm)
   ATP [cytosol] + H2O [cytosol] + L-Serine [periplasm] → ADP [cytosol] + H+ [cytosol] + Phosphate [cytosol] + L-Serine [cytosol]
   Genes: WP_036334397.1 and WP_036340818.1 and WP_036340897.1 and WP_036340900.1 and WP_052090918.1

48. Sulfate transport in via proton symport
   H+ [extracellular space] + Sulfate [extracellular space] → H+ [cytosol] + Sulfate [cytosol]
   Genes: WP_036334785.1 or WP_081975633.1

49. Spermidine transport via ABC system, EC 3.6.3.31
   ATP [cytosol] + H2O [cytosol] + Spermidine [extracellular space] → ADP [cytosol] + H+ [cytosol] + Phosphate [cytosol] + Spermidine [cytosol]

50. Sulfur diffusion
   Sulfur [extracellular space] ⇌ Sulfur [cytosol]
   Genes: none (spontaneous)

51. L threonine reversible transport via proton symport
   H+ [extracellular space] + L-Threonine [extracellular space] ⇌ H+ [cytosol] + L-Threonine [cytosol]
   Genes: WP_036332774.1

52. Trehalose  transport via ABC system
   ATP [cytosol] + H2O [cytosol] + Trehalose [extracellular space] → ADP [cytosol] + H+ [cytosol] + Phosphate [cytosol] + Trehalose [cytosol]
   Genes: WP_036334055.1 and WP_036334056.1 and WP_036334057.1

53. Tetradecanoate transport via proton symport
   H+ [periplasm] + Tetradecanoate (n-C14:0) [periplasm] → H+ [cytosol] + Tetradecanoate (n-C14:0) [cytosol]
   Genes: WP_052091375.1

54. Uracil transport in via proton symport
   H+ [extracellular space] + Uracil [extracellular space] → H+ [cytosol] + Uracil [cytosol]
   Genes: WP_036334997.1

55. Xylotriose ABC transport
   ATP [cytosol] + H2O [cytosol] + Xylotriose [extracellular space] → ADP [cytosol] + H+ [cytosol] + Phosphate [cytosol] + Xylotriose [cytosol]

56. D-xylose transport via ABC system
   ATP [cytosol] + H2O [cytosol] + D-Xylose [extracellular space] → ADP [cytosol] + H+ [cytosol] + Phosphate [cytosol] + D-Xylose [cytosol]
   Genes: (WP_036334055.1 and WP_036334056.1 and WP_036334057.1) or (WP_036334574.1 and WP_036335289.1 and WP_081975392.1) or (WP_036335384.1 and WP_036335385.1 and WP_036338812.1)

57. Xylobiose ABC transport
   ATP [cytosol] + H2O [cytosol] + Xylobiose [extracellular space] → ADP [cytosol] + H+ [cytosol] + Phosphate [cytosol] + Xylobiose [cytosol]

58. Cadminum transport out via antiport
   Cadmium [cytosol] + H+ [extracellular space] + Potassium [extracellular space] → H+ [cytosol] + Potassium [cytosol] + Cadmium [extracellular space]
   Genes: WP_036333425.1

59. NAKtr
   Potassium [cytosol] + Sodium [extracellular space] → Sodium [cytosol] + Potassium [extracellular space]
   Genes: WP_036335092.1

60. Zinc transport out via antiport
   Zinc [cytosol] + H+ [extracellular space] + Potassium [extracellular space] → H+ [cytosol] + Potassium [cytosol] + Zinc [extracellular space]
   Genes: WP_036333425.1

61. Citrate transport in via Zn complex
   Citrate [extracellular space] + H+ [extracellular space] + Zinc [extracellular space] → Citrate [cytosol] + H+ [cytosol] + Zinc [cytosol]

62. Copper transport via ABC system, EC 3.6.3.4
   ATP [cytosol] + H2O [cytosol] + Cu2+ [extracellular space] → ADP [cytosol] + Cu2+ [cytosol] + H+ [cytosol] + Phosphate [cytosol]
   Genes: WP_036333481.1

63. Copper export via ATPase, EC 3.6.3.4
   ATP [cytosol] + Cu2+ [cytosol] + H2O [cytosol] → ADP [cytosol] + H+ [cytosol] + Phosphate [cytosol] + Cu2+ [extracellular space]
   Genes: WP_036333378.1 or WP_036333481.1

64. Nitrite transport in via proton symport, reversible
   H+ [extracellular space] + Nitrite [extracellular space] ⇌ H+ [cytosol] + Nitrite [cytosol]
   Genes: WP_081975410.1

65. Nitrate transport in via nitrite antiport
   Nitrite [cytosol] + Nitrate [extracellular space] → Nitrate [cytosol] + Nitrite [extracellular space]
   Genes: WP_052091512.1 or WP_081975410.1

Subsystem: Transport